Organism: Brevundimonas naejangsanensis. Proteins placed by automatic annotation (unreviewed entries).

Sub-pathway: (S)-tetrahydrodipicolinate from L-aspartate
Step 1 of 4: aspartate kinase (EC 2.7.2.4). Genes: DA69_11210 (A0A172Y7S3), D8I30_06450 (A0A494RIK7)
  L-aspartate + ATP = 4-phospho-L-aspartate + ADP [RHEA:23776]
Step 2 of 4: aspartate-semialdehyde dehydrogenase (EC 1.2.1.11). Genes: asd (DA69_11875, A0A172Y840), asd (D8I30_04900, A0A494RKV5)
  L-aspartate 4-semialdehyde + phosphate + NADP(+) = 4-phospho-L-aspartate + NADPH + H(+) [RHEA:24284]
Step 3 of 4: 4-hydroxy-tetrahydrodipicolinate synthase (EC 4.3.3.7). Genes: dapA (DA69_05050, A0A172Y4T4), dapA (D8I30_12195, A0A494RH60)
  L-aspartate 4-semialdehyde + pyruvate = (2S,4S)-4-hydroxy-2,3,4,5-tetrahydrodipicolinate + H2O + H(+) [RHEA:34171]
Step 4 of 4: 4-hydroxy-tetrahydrodipicolinate reductase (EC 1.17.1.8). Genes: dapB (DA69_12715, A0A172Y8I5)
  (S)-2,3,4,5-tetrahydrodipicolinate + NAD(+) + H2O = (2S,4S)-4-hydroxy-2,3,4,5-tetrahydrodipicolinate + NADH + H(+) [RHEA:35323]
  (S)-2,3,4,5-tetrahydrodipicolinate + NADP(+) + H2O = (2S,4S)-4-hydroxy-2,3,4,5-tetrahydrodipicolinate + NADPH + H(+) [RHEA:35331]
Step 4 of 4: 4-hydroxy-tetrahydrodipicolinate reductase (EC 1.17.1.8). Genes: dapB (D8I30_05690, A0A494REX3)
  (S)-2,3,4,5-tetrahydrodipicolinate + NADP(+) + H2O = (2S,4S)-4-hydroxy-2,3,4,5-tetrahydrodipicolinate + NADPH + H(+) [RHEA:35331]
  (S)-2,3,4,5-tetrahydrodipicolinate + NAD(+) + H2O = (2S,4S)-4-hydroxy-2,3,4,5-tetrahydrodipicolinate + NADH + H(+) [RHEA:35323]

Sub-pathway: LL-2,6-diaminopimelate from (S)-tetrahydrodipicolinate (succinylase route)
Step 1 of 3: 2,3,4,5-tetrahydropyridine-2,6-dicarboxylate N-succinyltransferase (EC 2.3.1.117). Genes: dapD (DA69_13975, A0A172Y952), dapD (D8I30_03040, A0A494RK69)
  (S)-2,3,4,5-tetrahydrodipicolinate + succinyl-CoA + H2O = (S)-2-succinylamino-6-oxoheptanedioate + CoA [RHEA:17325]
Step 3 of 3: succinyl-diaminopimelate desuccinylase (EC 3.5.1.18). Genes: dapE (DA69_13425, A0A172Y8T4), dapE (D8I30_04115, A0A494RDR7)
  N-succinyl-(2S,6S)-2,6-diaminopimelate + H2O = (2S,6S)-2,6-diaminopimelate + succinate [RHEA:22608]

Sub-pathway: DL-2,6-diaminopimelate from LL-2,6-diaminopimelate
Step 1 of 1: diaminopimelate epimerase (EC 5.1.1.7). Genes: dapF (DA69_11975, A0A172Y836), dapF (D8I30_05000, A0A494RJC9)
  (2S,6S)-2,6-diaminopimelate = meso-2,6-diaminopimelate [RHEA:15393]

Sub-pathway: L-lysine from DL-2,6-diaminopimelate
Step 1 of 1: diaminopimelate decarboxylase (EC 4.1.1.20). Genes: lysA (DA69_13590, A0A172Y945), lysA (D8I30_06695, A0A494RIP7)
  meso-2,6-diaminopimelate + H(+) = L-lysine + CO2 [RHEA:15101]

Pathway: L-lysine biosynthesis via DAP pathway (amino-acid biosynthesis) in Brevundimonas naejangsanensis.
